MapMan bin: Protein translocation > mitochondrion > inner mitochondrion membrane TIM22 insertion system > component Tim9
Species: Oryza sativa Japonica Group
Database: MapMan bin assignment (MapMan store resource 541)
Identifier: 23.2.4.3
Parent bin: Protein translocation > mitochondrion > inner mitochondrion membrane TIM22 insertion system

Genes assigned to this bin (2):
- LOC4352583 (mitochondrial import inner membrane translocase subunit Tim9-like)
- LOC9271541 (mitochondrial import inner membrane translocase subunit Tim9-like)
